Organism: Medicago truncatula
Source: PlantRegMap
Method: promoter motif matches that lie in conserved elements or pass the FunTFBS conservation filter

Targets with a functional binding site (FunTFBS) (131):
Medtr7g105820, Medtr5g032510, Medtr5g081705, Medtr1g007880, Medtr8g062980, Medtr2g014240, Medtr1g039410, Medtr7g034575, Medtr4g020070, Medtr4g134320, Medtr4g092360, Medtr5g043080, Medtr6g027660, Medtr2g062270, Medtr1g080680, Medtr2g007870, Medtr1g106940, Medtr6g053000, Medtr3g465390, Medtr4g113480, Medtr8g028225, Medtr3g055210, Medtr4g012490, Medtr8g040720, Medtr4g058740,
Medtr1g047370, Medtr4g058910, Medtr8g005420, Medtr6g033850, Medtr2g033640, Medtr1g096580, Medtr3g014790, Medtr8g020540, Medtr4g013295, Medtr8g012500, Medtr7g069050, Medtr1g082870, Medtr7g034625, Medtr3g098620, Medtr3g115380, Medtr3g031750, Medtr7g018370, Medtr1g107255, Medtr7g033550, Medtr1g007260, Medtr4g132160, Medtr7g088090, Medtr8g013950, Medtr2g080990, Medtr1g083120,
Medtr8g072540, Medtr8g479350, Medtr5g028070, Medtr8g071980, Medtr8g087530, Medtr8g461110, Medtr4g063950, Medtr4g006240, Medtr5g030360, Medtr2g084495, Medtr2g078680, Medtr1g017160, Medtr7g115360, Medtr1g012530, Medtr7g114680, Medtr0015s0140, Medtr8g007065, Medtr2g014480, Medtr2g072160, Medtr1g091420, Medtr4g098700, Medtr7g066170, Medtr6g464550, Medtr2g093740, Medtr5g083660,
Medtr4g122270, Medtr3g089977, Medtr3g080470, Medtr1g012540, Medtr8g058785, Medtr8g074350, Medtr7g093640, Medtr8g085740, Medtr4g111740, Medtr3g096020, Medtr8g028695, Medtr7g020810, Medtr2g436620, Medtr3g079787, Medtr4g131810, Medtr5g031460, Medtr4g019750, Medtr8g063220, Medtr3g061000, Medtr1g006660, Medtr2g104475, Medtr2g104370, Medtr6g022570, Medtr7g022750, Medtr1g089280,
Medtr8g013890, Medtr4g125720, Medtr5g010290, Medtr8g085980, Medtr8g063820, Medtr5g084270, Medtr2g089930, Medtr3g099040, Medtr3g498835, Medtr4g113070, Medtr7g098160, Medtr5g092970, Medtr4g081710, Medtr5g004800, Medtr8g018520, Medtr4g016320, Medtr0004s0440, Medtr1g107410, Medtr8g061270, Medtr4g059540, Medtr3g081580, Medtr8g018330, Medtr3g065020, Medtr8g074000, Medtr4g124450,
Medtr7g113980, Medtr5g061610, Medtr7g078400, Medtr3g109310, Medtr3g009230, Medtr4g125810

Targets with a motif in a conserved element (355):
Medtr0002s0270, Medtr0002s0280, Medtr0005s0140, Medtr0024s0140, Medtr0027s0120, Medtr0047s0040, Medtr0066s0040, Medtr0082s0090, Medtr0082s0100, Medtr0082s0260, Medtr0082s0270, Medtr0131s0030, Medtr0152s0040, Medtr0152s0060, Medtr0224s0030, Medtr0260s0030, Medtr0286s0070, Medtr0493s0020, Medtr0495s0020, Medtr0573s0020, Medtr1g012280, Medtr1g015050, Medtr1g015530, Medtr1g015620, Medtr1g015700,
Medtr1g016010, Medtr1g017570, Medtr1g018700, Medtr1g023840, Medtr1g028610, Medtr1g034910, Medtr1g035770, Medtr1g041430, Medtr1g042820, Medtr1g048030, Medtr1g057900, Medtr1g060060, Medtr1g060100, Medtr1g061590, Medtr1g069240, Medtr1g069825, Medtr1g071780, Medtr1g073840, Medtr1g075790, Medtr1g075870, Medtr1g077260, Medtr1g077600, Medtr1g077640, Medtr1g081190, Medtr1g081830,
Medtr1g083240, Medtr1g083290, Medtr1g086430, Medtr1g087380, Medtr1g088795, Medtr1g090020, Medtr1g090640, Medtr1g090670, Medtr1g096020, Medtr1g098900, Medtr1g099550, Medtr1g101390, Medtr1g101600, Medtr1g101990, Medtr1g108610, Medtr1g109620, Medtr1g111060, Medtr1g114240, Medtr2g006520, Medtr2g008850, Medtr2g014470, Medtr2g016490, Medtr2g016710, Medtr2g018030, Medtr2g018360,
Medtr2g019450, Medtr2g025130, Medtr2g029010, Medtr2g033380, Medtr2g033385, Medtr2g033835, Medtr2g034650, Medtr2g036860, Medtr2g059180, Medtr2g060580, Medtr2g060600, Medtr2g061820, Medtr2g063460, Medtr2g064310, Medtr2g064940, Medtr2g075400, Medtr2g076680, Medtr2g077080, Medtr2g078700, Medtr2g087530, Medtr2g087540, Medtr2g095390, Medtr2g096125, Medtr2g099990, Medtr2g101520,
Medtr2g102237, Medtr2g102243, Medtr2g105260, Medtr3g007770, Medtr3g014280, Medtr3g020820, Medtr3g031300, Medtr3g034160, Medtr3g035620, Medtr3g035630, Medtr3g045450, Medtr3g047890, Medtr3g048280, Medtr3g051060, Medtr3g051240, Medtr3g064600, Medtr3g067565, Medtr3g067650, Medtr3g067730, Medtr3g067825, Medtr3g070340, Medtr3g071740, Medtr3g073560, Medtr3g077030, Medtr3g077750,
Medtr3g078010, Medtr3g078090, Medtr3g083580, Medtr3g086010, Medtr3g086520, Medtr3g088400, Medtr3g090860, Medtr3g091650, Medtr3g093860, Medtr3g095080, Medtr3g095530, Medtr3g095980, Medtr3g102170, Medtr3g106240, Medtr3g106320, Medtr3g106700, Medtr3g106710, Medtr3g107470, Medtr3g107610, Medtr3g108140, Medtr3g108808, Medtr3g109030, Medtr3g109920, Medtr3g110050, Medtr3g111900,
Medtr3g111950, Medtr3g112440, Medtr3g113840, Medtr3g116590, Medtr3g118040, Medtr3g449390, Medtr3g464260, Medtr3g467610, Medtr4g008010, Medtr4g010820, Medtr4g011190, Medtr4g022370, Medtr4g024600, Medtr4g028130, Medtr4g028930, Medtr4g032390, Medtr4g050300, Medtr4g051515, Medtr4g058950, Medtr4g059300, Medtr4g059305, Medtr4g059790, Medtr4g065017, Medtr4g065670, Medtr4g068340,
Medtr4g071310, Medtr4g074600, Medtr4g075760, Medtr4g076880, Medtr4g079350, Medtr4g082510, Medtr4g083490, Medtr4g084025, Medtr4g085090, Medtr4g086855, Medtr4g087955, Medtr4g088210, Medtr4g088950, Medtr4g092130, Medtr4g093150, Medtr4g095780, Medtr4g097520, Medtr4g098835, Medtr4g102380, Medtr4g103390, Medtr4g106550, Medtr4g108360, Medtr4g109490, Medtr4g110120, Medtr4g112025,
Medtr4g115130, Medtr4g116900, Medtr4g117010, Medtr4g119280, Medtr4g119650, Medtr4g122085, Medtr4g123740, Medtr4g124180, Medtr4g125490, Medtr4g126160, Medtr4g126770, Medtr4g127290, Medtr4g128310, Medtr4g129220, Medtr4g132230, Medtr4g133560, Medtr4g134360, Medtr5g010390, Medtr5g010700, Medtr5g011930, Medtr5g013370, Medtr5g015070, Medtr5g021710, Medtr5g022980, Medtr5g024070,
Medtr5g030010, Medtr5g030690, Medtr5g037160, Medtr5g038600, Medtr5g040640, Medtr5g041380, Medtr5g043820, Medtr5g058810, Medtr5g061510, Medtr5g063620, Medtr5g064800, Medtr5g065920, Medtr5g067350, Medtr5g068210, Medtr5g071817, Medtr5g071840, Medtr5g074550, Medtr5g076270, Medtr5g076280, Medtr5g076850, Medtr5g079840, Medtr5g080920, Medtr5g096310, Medtr5g430750, Medtr6g009030,
Medtr6g012450, Medtr6g013750, Medtr6g016010, Medtr6g016015, Medtr6g018430, Medtr6g022170, Medtr6g022230, Medtr6g042720, Medtr6g052140, Medtr6g052220, Medtr6g068870, Medtr6g077490, Medtr6g086445, Medtr6g089040, Medtr7g016600, Medtr7g018610, Medtr7g020860, Medtr7g021270, Medtr7g021700, Medtr7g028975, Medtr7g046260, Medtr7g056133, Medtr7g057900, Medtr7g060630, Medtr7g061660,
Medtr7g065890, Medtr7g066730, Medtr7g069590, Medtr7g069990, Medtr7g073980, Medtr7g074100, Medtr7g074650, Medtr7g077690, Medtr7g079390, Medtr7g080220, Medtr7g085040, Medtr7g085310, Medtr7g086130, Medtr7g086780, Medtr7g088530, Medtr7g090240, Medtr7g092020, Medtr7g092360, Medtr7g099330, Medtr7g100110, Medtr7g102820, Medtr7g106340, Medtr7g108210, Medtr7g109460, Medtr7g110840,
Medtr7g116570, Medtr7g116610, Medtr7g490310, Medtr8g005860, Medtr8g010120, Medtr8g010130, Medtr8g013030, Medtr8g014330, Medtr8g017210, Medtr8g017570, Medtr8g019530, Medtr8g023130, Medtr8g024250, Medtr8g024480, Medtr8g024820, Medtr8g027640, Medtr8g027905, Medtr8g027970, Medtr8g031100, Medtr8g031630, Medtr8g031650, Medtr8g036640, Medtr8g037150, Medtr8g073250, Medtr8g075820,
Medtr8g076110, Medtr8g080000, Medtr8g080080, Medtr8g085820, Medtr8g087400, Medtr8g087850, Medtr8g089400, Medtr8g090055, Medtr8g090325, Medtr8g091300, Medtr8g091515, Medtr8g095140, Medtr8g095150, Medtr8g096060, Medtr8g099785, Medtr8g100100, Medtr8g102240, Medtr8g102340, Medtr8g103065, Medtr8g103530, Medtr8g103740, Medtr8g106240, Medtr8g107210, Medtr8g107350, Medtr8g432540,
Medtr8g432590, Medtr8g442650, Medtr8g446430, Medtr8g446720, Medtr8g468210

Regulon: Medtr3g077750 targets
